Organism: Asparagus officinalis
Source: MapMan bin assignment (PLAZA 5.0)

Genes assigned to this bin (2):
- evm.TU.AsparagusV1_07.3283.V1.1
- evm.TU.AsparagusV1_03.503.V1.1

MapMan bin: Protein biosynthesis > ribosome biogenesis > small ribosomal subunit (SSU) > SSU proteome > component RPS18
Identifier: 17.1.3.1.20
Parent bin: Protein biosynthesis > ribosome biogenesis > small ribosomal subunit (SSU) > SSU proteome
